Pyridoxine 5'-phosphate biosynthesis in Mycobacterium triviale

Class: Cofactor biosynthesis. Proteins placed by automatic annotation (unreviewed entries).

Sub-pathway: pyridoxine 5'-phosphate from D-erythrose 4-phosphate
Step 3 of 5: phosphoserine transaminase (EC 2.6.1.52). Genes: serC (AWC30_07425, A0A1X2ELK1)
  O-phospho-L-serine + 2-oxoglutarate = 3-phosphooxypyruvate + L-glutamate [RHEA:14329]
  4-(phosphooxy)-L-threonine + 2-oxoglutarate = (R)-3-hydroxy-2-oxo-4-phosphooxybutanoate + L-glutamate [RHEA:16573]
